# MLOC_6711 targets

Organism: Hordeum vulgare
Source: PlantRegMap
Method: promoter motif matches that lie in conserved elements or pass the FunTFBS conservation filter

Targets with a functional binding site (FunTFBS) (24):
MLOC_13943, MLOC_74876, MLOC_57081, MLOC_78806, MLOC_67682, MLOC_11793, MLOC_7175, MLOC_69114, MLOC_77985, MLOC_74541, MLOC_65562, MLOC_75450, MLOC_63574, MLOC_22488, MLOC_72783, MLOC_3618, MLOC_72016, MLOC_65477, MLOC_57021, MLOC_56459, MLOC_65166, MLOC_50944, MLOC_64408, MLOC_43135

Targets with a motif in a conserved element (51):
MLOC_12172 MLOC_123 MLOC_12438 MLOC_12473 MLOC_13836 MLOC_13998 MLOC_14884 MLOC_22815 MLOC_23578 MLOC_34487 MLOC_34919 MLOC_34955 MLOC_35019 MLOC_36399 MLOC_36505 MLOC_37225 MLOC_37536 MLOC_37787 MLOC_37906 MLOC_38452 MLOC_38505 MLOC_39545 MLOC_39568 MLOC_4055 MLOC_52092
MLOC_5229 MLOC_52471 MLOC_53288 MLOC_53744 MLOC_56649 MLOC_59019 MLOC_5947 MLOC_60073 MLOC_60458 MLOC_60937 MLOC_61516 MLOC_62402 MLOC_62610 MLOC_6269 MLOC_62985 MLOC_63578 MLOC_64240 MLOC_66580 MLOC_68299 MLOC_70684 MLOC_72921 MLOC_74014 MLOC_74873 MLOC_7518 MLOC_80337
MLOC_8076
